Organism: Streptomyces prasinopilosus. Proteins placed by automatic annotation (unreviewed entries).

Other members. Genes: SAMN05216505_108143 (A0A1G6V7L3), SAMN05216505_112220 (A0A1G6Y5W8)

Pathway: xylan degradation (glycan degradation) in Streptomyces prasinopilosus.
